TRNA-queuosine biosynthesis in Peptoniphilus indolicus ATCC 29427

Class: tRNA modification. Proteins placed by automatic annotation (unreviewed entries).

Member: preQ1 synthase (EC 1.7.1.13). Genes: queF (HMPREF9129_1839, G4D609)
  7-aminomethyl-7-carbaguanine + 2 NADP(+) = 7-cyano-7-carbaguanine + 2 NADPH + 3 H(+) [RHEA:13409]
Member: tRNA-guanosine(34) preQ1 transglycosylase (EC 2.4.2.29). Genes: tgt (HMPREF9129_1766, G4D5T6)
  7-aminomethyl-7-carbaguanine + guanosine(34) in tRNA = 7-aminomethyl-7-carbaguanosine(34) in tRNA + guanine [RHEA:24104]
Member: S-adenosylmethionine:tRNA ribosyltransferase-isomerase (EC 2.4.99.17). Genes: queA (HMPREF9129_1767, G4D5T7)
  7-aminomethyl-7-carbaguanosine(34) in tRNA + S-adenosyl-L-methionine = epoxyqueuosine(34) in tRNA + adenine + L-methionine + 2 H(+) [RHEA:32155]
Member: epoxyqueuosine reductase (EC 1.17.99.6). Genes: queH (HMPREF9129_1048, G4D3R8)
  epoxyqueuosine(34) in tRNA + AH2 = queuosine(34) in tRNA + A + H2O [RHEA:32159]
